Araha.6251s0001 targets
Arabidopsis halleri, PlantRegMap

Method: promoter motif matches that lie in conserved elements or pass the FunTFBS conservation filter

Targets with a functional binding site (FunTFBS) (4):
Araha.16028s0001, Araha.11523s0001, Araha.12970s0003, Araha.6988s0003

Targets with a motif in a conserved element (11):
Araha.37240s0003, Araha.20024s0002, Araha.49879s0010, Araha.2152s0007, Araha.18319s0003, Araha.4647s0013, Araha.23368s0008, Araha.2119s0006, Araha.30177s0011, Araha.9450s0003, Araha.12521s0003
